# Cellular respiration > oxidative phosphorylation > NADH dehydrogenase complex > non-core modules > component NDUFS4/18kDa

Organism: Chenopodium quinoa
Source: MapMan bin assignment (MapMan store resource 546)

Genes assigned to this bin (2):
- aur62022470-ra
- aur62037418-ra

Identifier: 2.4.1.4.3
Parent bin: Cellular respiration > oxidative phosphorylation > NADH dehydrogenase complex > non-core modules
